Organism: Zea mays NC358
Source: MaizeGDB_E2P2_NC358 E2P2 pathway table (computationally predicted pathway/genome database)

Reactions in order:
1. (R)-4'-phosphopantothenate + L-cysteine + CTP => (R)-4'-phosphopantothenoyl-L-cysteine + diphosphate + CMP + H+ (EC 6.3.2.5)
   enzyme: phosphopantothenate--cysteine ligase (CTP), encoded by Zm00037ab184170, Zm00037ab418910
2. H+ + (R)-4'-phosphopantothenoyl-L-cysteine => 4'-phosphopantetheine + CO2 (EC 4.1.1.36)
   enzyme: phosphopantothenoylcysteine decarboxylase, encoded by Zm00037ab005390, Zm00037ab120680, Zm00037ab377950
3. H+ + 4'-phosphopantetheine + ATP => 3'-dephospho-CoA + diphosphate (EC 2.7.7.3)
   enzyme: pantetheine-phosphate adenylyltransferase, encoded by Zm00037ab234070, Zm00037ab305680
4. 3'-dephospho-CoA + ATP => coenzyme A + ADP + H+ (EC 2.7.1.24)
   enzyme: dephospho-CoA kinase, encoded by Zm00037ab041190, Zm00037ab345160

Genes (9): Zm00037ab184170, Zm00037ab418910, Zm00037ab005390, Zm00037ab120680, Zm00037ab377950, Zm00037ab234070, Zm00037ab305680, Zm00037ab041190, Zm00037ab345160

The pathway described above is: coenzyme A biosynthesis I (prokaryotic)

Identifier: COA-PWY
Synonyms: CoA biosynthesis
Pathway class: Coenzyme A Biosynthesis
Linked pathways: (R)-4'-phosphopantothenate -> phosphopantothenate biosynthesis I; 3'-dephospho-CoA -> citrate lyase activation
Evidence in the reference record: experimental

Summary (from the reference record of this pathway):
General background: Coenzyme A (CoA) is a cofactor of ubiquitous occurrence in plants, bacteria and animals needed in a large number of enzymatic reactions central to intermediary metabolism, including the oxidation of fatty acids, carbohydrates, and amino acids. Coenzyme A is the common acyl carrier in prokaryotic and eukaryotic cells required for a multitude of reactions for both biosynthetic and degradative pathways amongst others forming derivatives that are key intermediates in energy metabolism [PMID 16415216]. The biosynthesis of CoA is of equal importance with regard to its recognition as a target for antibacterial drug discovery and to the association of human neurodegenerative disorder with mutations in pantothenate kinase [PMID 15893380]. About the pathway: The biosynthesis of CoA is carried out from pantothenate in five enzymatic steps. All of the enzymes involved have been recently identified in Arabidopsis thaliana and the metabolic sequence confirmed in vitro by combining the recombinant enzymes [PMID 12860978]. Pantothenate kinase, the enzyme catalyzing the first step, phosphorylates 4'-phosphopantothenate to 4'-phosphopantothenate followed by the addition of cysteine resulting in the formation of (R)-4'-phospho-N-pantothenoylcysteine (PPC). PPC is decarboxylated in the next reaction to 4'-phosphopantetheine and then in two successive reactions converted to CoA by the enzymatic action of 4'-phosphopantetheine adenylyltransferase and dephospho-CoA kinase [PMID 12860978] [PMID 12614618]. The reactions in the biosynthetic route towards CoA parallel the reaction sequence obtained in bacteria but differ regarding the functionality of the involved enzymes. In plants every step is catalyzed by single monofunctional enzymes, whereas in bacteria and mammals bifunctional enzymes are employed [PMID 16415216].
